Organism: Caenorhabditis latens. Proteins placed by automatic annotation (unreviewed entries).

Sub-pathway: L-glutamate 5-semialdehyde from L-glutamate
Step 2 of 2: glutamate-5-semialdehyde dehydrogenase (EC 1.2.1.41); glutamate 5-kinase (EC 2.7.2.11). Genes: FL83_03361 (A0A261CJX3)
  L-glutamate 5-semialdehyde + phosphate + NADP(+) = L-glutamyl 5-phosphate + NADPH + H(+) [RHEA:19541]
  L-glutamate + ATP = L-glutamyl 5-phosphate + ADP [RHEA:14877]

Sub-pathway: L-glutamate 5-semialdehyde from L-ornithine
Step 1 of 1: ornithine aminotransferase (EC 2.6.1.13). Genes: FL83_16443 (A0A261BF64)
  a 2-oxocarboxylate + L-ornithine = L-glutamate 5-semialdehyde + an L-alpha-amino acid [RHEA:13877]

Sub-pathway: L-proline from L-glutamate 5-semialdehyde
Step 1 of 1: pyrroline-5-carboxylate reductase (EC 1.5.1.2). Genes: FL83_02405 (A0A261CLI1)
  L-proline + NAD(+) = (S)-1-pyrroline-5-carboxylate + NADH + 2 H(+) [RHEA:14105]
  L-proline + NADP(+) = (S)-1-pyrroline-5-carboxylate + NADPH + 2 H(+) [RHEA:14109]
Step 1 of 1: pyrroline-5-carboxylate reductase (EC 1.5.1.2). Genes: FL83_18777 (A0A261AVH2)
  L-proline + NADP(+) = (S)-1-pyrroline-5-carboxylate + NADPH + 2 H(+) [RHEA:14109]

Pathway: L-proline biosynthesis (amino-acid biosynthesis) in Caenorhabditis latens.
